IMP biosynthesis via salvage pathway in Kangsaoukella pontilimi

Class: Purine metabolism. Proteins placed by automatic annotation (unreviewed entries).

Sub-pathway: IMP from hypoxanthine
Step 1 of 1: hypoxanthine phosphoribosyltransferase (EC 2.4.2.8). Genes: hpt (GQ651_05330, A0A7C9IQ09)
  GMP + diphosphate = guanine + 5-phospho-alpha-D-ribose 1-diphosphate [RHEA:25424]
  IMP + diphosphate = hypoxanthine + 5-phospho-alpha-D-ribose 1-diphosphate [RHEA:17973]
